Organism: Botryosphaeria dothidea. Proteins placed by automatic annotation (unreviewed entries).

Sub-pathway: S-methyl-5-thio-alpha-D-ribose 1-phosphate from S-methyl-5'-thioadenosine (phosphorylase route)
Step 1 of 1: S-methyl-5'-thioadenosine phosphorylase (EC 2.4.2.28). Genes: GTA08_BOTSDO12030 (A0A8H4N653)
  S-methyl-5'-thioadenosine + phosphate = 5-(methylsulfanyl)-alpha-D-ribose 1-phosphate + adenine [RHEA:11852]

Sub-pathway: L-methionine from S-methyl-5-thio-alpha-D-ribose 1-phosphate
Step 1 of 6: S-methyl-5-thioribose-1-phosphate isomerase (EC 5.3.1.23). Genes: MRI1 (GTA08_BOTSDO02942, A0A8H4IZW8)
  5-(methylsulfanyl)-alpha-D-ribose 1-phosphate = 5-(methylsulfanyl)-D-ribulose 1-phosphate [RHEA:19989]
Step 2 of 6: methylthioribulose 1-phosphate dehydratase (EC 4.2.1.109). Genes: MDE1 (GTA08_BOTSDO02583, A0A8H4N5R9)
  5-(methylsulfanyl)-D-ribulose 1-phosphate = 5-methylsulfanyl-2,3-dioxopentyl phosphate + H2O [RHEA:15549]
Step 5 of 6: acireductone dioxygenase (Ni(2+)-requiring) (EC 1.13.11.53); acireductone dioxygenase (Fe(2+)-requiring) (EC 1.13.11.54). Genes: ADI1 (GTA08_BOTSDO09179, A0A8H4N2D6)
  1,2-dihydroxy-5-(methylsulfanyl)pent-1-en-3-one + O2 = 3-(methylsulfanyl)propanoate + CO + formate + 2 H(+) [RHEA:14161]
  1,2-dihydroxy-5-(methylsulfanyl)pent-1-en-3-one + O2 = 4-methylsulfanyl-2-oxobutanoate + formate + 2 H(+) [RHEA:24504]

Pathway: L-methionine biosynthesis via salvage pathway (amino-acid biosynthesis) in Botryosphaeria dothidea.
